External stimuli response > temperature > heat response > organellar chaperone (Clp-p/Clp-m)
Populus trichocarpa, MapMan bin assignment (PLAZA 5.0)

Identifier: 26.4.2.4
Parent bin: External stimuli response > temperature > heat response

Genes assigned to this bin (3):
- LOC18100705 (chaperone protein ClpB3, mitochondrial)
- LOC7484562 (chaperone protein ClpB3, chloroplastic)
- LOC7472615 (chaperone protein ClpB3, chloroplastic)
